Organism: Lotus japonicus
Source: MapMan bin assignment (PLAZA 5.0)

Genes assigned to this bin (1):
- Lj1g0026662

MapMan bin: Photosynthesis > photophosphorylation > ATP synthase complex > membrane CF0 subcomplex > subunit b_
Identifier: 1.1.9.1.3
Parent bin: Photosynthesis > photophosphorylation > ATP synthase complex > membrane CF0 subcomplex
